Organism: Gracilibacillus salitolerans. Proteins placed by automatic annotation (unreviewed entries).

Member: acyl phosphate:glycerol-3-phosphate acyltransferase (EC 2.3.1.275). Genes: plsY (GI584_11710, A0A5Q2TIZ8)
  an acyl phosphate + sn-glycerol 3-phosphate = a 1-acyl-sn-glycero-3-phosphate + phosphate [RHEA:34075]
Member: phosphate acyltransferase (EC 2.3.1.274). Genes: plsX (GI584_10875, A0A5Q2TI06)
  a fatty acyl-[ACP] + phosphate = an acyl phosphate + holo-[ACP] [RHEA:42292]

Pathway: phospholipid metabolism (lipid metabolism) in Gracilibacillus salitolerans.
